L-histidine degradation into L-glutamate in Rhodosalinus halophilus

Class: Amino-acid degradation. Proteins placed by automatic annotation (unreviewed entries).

Sub-pathway: N-formimidoyl-L-glutamate from L-histidine
Step 1 of 3: histidine ammonia-lyase (EC 4.3.1.3). Genes: hutH (DRV85_01230, A0A365UDF6)
  L-histidine = trans-urocanate + NH4(+) [RHEA:21232]
Step 2 of 3: urocanate hydratase (EC 4.2.1.49). Genes: hutU (DRV85_01240, A0A365UDK0)
  4-imidazolone-5-propanoate = trans-urocanate + H2O [RHEA:13101]
Step 3 of 3: imidazolonepropionase (EC 3.5.2.7). Genes: hutI (DRV85_01225, A0A365UDG0)
  4-imidazolone-5-propanoate + H2O = N-formimidoyl-L-glutamate [RHEA:23660]
